Organism: Hymenobacter crusticola. Proteins placed by automatic annotation (unreviewed entries).

Sub-pathway: isopentenyl diphosphate from 1-deoxy-D-xylulose 5-phosphate
Step 1 of 6: 1-deoxy-D-xylulose-5-phosphate reductoisomerase (EC 1.1.1.267). Genes: dxr (BXP70_05820, A0A243WI79)
  2-C-methyl-D-erythritol 4-phosphate + NADP(+) = 1-deoxy-D-xylulose 5-phosphate + NADPH + H(+) [RHEA:13717]
Step 2 of 6: 2-C-methyl-D-erythritol 4-phosphate cytidylyltransferase (EC 2.7.7.60). Genes: ispD (BXP70_13370, A0A243WCP0)
  2-C-methyl-D-erythritol 4-phosphate + CTP + H(+) = 4-CDP-2-C-methyl-D-erythritol + diphosphate [RHEA:13429]
Step 3 of 6: 4-(cytidine 5'-diphospho)-2-C-methyl-D-erythritol kinase (EC 2.7.1.148). Genes: ispE (BXP70_14805, A0A243WBT3)
  4-CDP-2-C-methyl-D-erythritol + ATP = 4-CDP-2-C-methyl-D-erythritol 2-phosphate + ADP + H(+) [RHEA:18437]
Step 4 of 6: 2-C-methyl-D-erythritol 2,4-cyclodiphosphate synthase (EC 4.6.1.12). Genes: ispF (BXP70_12265, A0A243WF39)
  4-CDP-2-C-methyl-D-erythritol 2-phosphate = 2-C-methyl-D-erythritol 2,4-cyclic diphosphate + CMP [RHEA:23864]
Step 5 of 6: (E)-4-hydroxy-3-methylbut-2-enyl-diphosphate synthase (flavodoxin) (EC 1.17.7.3); (E)-4-hydroxy-3-methylbut-2-enyl-diphosphate synthase (ferredoxin) (EC 1.17.7.1). Genes: ispG (BXP70_09360, A0A243WGS2)
  (2E)-4-hydroxy-3-methylbut-2-enyl diphosphate + oxidized [flavodoxin] + H2O + 2 H(+) = 2-C-methyl-D-erythritol 2,4-cyclic diphosphate + reduced [flavodoxin] [RHEA:43604]
  (2E)-4-hydroxy-3-methylbut-2-enyl diphosphate + 2 oxidized [2Fe-2S]-[ferredoxin] + H2O = 2-C-methyl-D-erythritol 2,4-cyclic diphosphate + 2 reduced [2Fe-2S]-[ferredoxin] + H(+) [RHEA:26119]
Step 6 of 6: 4-hydroxy-3-methylbut-2-enyl diphosphate reductase (EC 1.17.7.4). Genes: ispH (BXP70_14435, A0A243WBP3)
  isopentenyl diphosphate + 2 oxidized [2Fe-2S]-[ferredoxin] + H2O = (2E)-4-hydroxy-3-methylbut-2-enyl diphosphate + 2 reduced [2Fe-2S]-[ferredoxin] + 2 H(+) [RHEA:24488]
  dimethylallyl diphosphate + 2 oxidized [2Fe-2S]-[ferredoxin] + H2O = (2E)-4-hydroxy-3-methylbut-2-enyl diphosphate + 2 reduced [2Fe-2S]-[ferredoxin] + 2 H(+) [RHEA:24825]
Step 6 of 6: 4-hydroxy-3-methylbut-2-enyl diphosphate reductase (EC 1.17.7.4). Genes: ispH (BXP70_17915, A0A243WCG3)
  dimethylallyl diphosphate + 2 oxidized [2Fe-2S]-[ferredoxin] + H2O = (2E)-4-hydroxy-3-methylbut-2-enyl diphosphate + 2 reduced [2Fe-2S]-[ferredoxin] + 2 H(+) [RHEA:24825]
  isopentenyl diphosphate + 2 oxidized [2Fe-2S]-[ferredoxin] + H2O = (2E)-4-hydroxy-3-methylbut-2-enyl diphosphate + 2 reduced [2Fe-2S]-[ferredoxin] + 2 H(+) [RHEA:24488]

Pathway: isopentenyl diphosphate biosynthesis via DXP pathway (isoprenoid biosynthesis) in Hymenobacter crusticola.
